L-proline degradation into L-glutamate in Dokdonia pacifica

Class: Amino-acid degradation. Proteins placed by automatic annotation (unreviewed entries).

Sub-pathway: L-glutamate from L-proline
Step 2 of 2: L-glutamate gamma-semialdehyde dehydrogenase (EC 1.2.1.88). Genes: SAMN06265376_104146 (A0A239A4C7)
  L-glutamate 5-semialdehyde + NAD(+) + H2O = L-glutamate + NADH + 2 H(+) [RHEA:30235]
